Glycolysis in Marinitoga hydrogenitolerans DSM 16785

Class: Carbohydrate degradation. Proteins placed by automatic annotation (unreviewed entries).

Sub-pathway: D-glyceraldehyde 3-phosphate and glycerone phosphate from D-glucose
Step 2 of 4: glucose-6-phosphate isomerase (EC 5.3.1.9). Genes: pgi (SAMN02745164_01530, A0A1M4XVR2)
  alpha-D-glucose 6-phosphate = beta-D-fructose 6-phosphate [RHEA:11816]
Step 3 of 4: diphosphate--fructose-6-phosphate 1-phosphotransferase (EC 2.7.1.90). Genes: pfp (SAMN02745164_00118, A0A1M4S804), pfp (SAMN02745164_01139, A0A1M4WBH8)
  beta-D-fructose 6-phosphate + diphosphate = beta-D-fructose 1,6-bisphosphate + phosphate + H(+) [RHEA:13613]
Step 3 of 4: 6-phosphofructokinase (EC 2.7.1.11). Genes: pfkA (SAMN02745164_00905, A0A1M4VEJ0)
  beta-D-fructose 6-phosphate + ATP = beta-D-fructose 1,6-bisphosphate + ADP + H(+) [RHEA:16109]

Sub-pathway: D-glyceraldehyde 3-phosphate from glycerone phosphate
Step 1 of 1: triose-phosphate isomerase (EC 5.3.1.1). Genes: tpiA (SAMN02745164_01550, A0A1M4XZH4)
  D-glyceraldehyde 3-phosphate = dihydroxyacetone phosphate [RHEA:18585]

Sub-pathway: pyruvate from D-glyceraldehyde 3-phosphate
Step 2 of 5: phosphoglycerate kinase (EC 2.7.2.3). Genes: SAMN02745164_00188 (A0A1M4SHK0), pgk (SAMN02745164_01549, A0A1M4XYJ6)
  (2R)-3-phosphoglycerate + ATP = (2R)-3-phospho-glyceroyl phosphate + ADP [RHEA:14801]
Step 3 of 5: phosphoglycerate mutase (2,3-diphosphoglycerate-dependent) (EC 5.4.2.11); phosphoglycerate mutase (2,3-diphosphoglycerate-independent) (EC 5.4.2.12). Genes: apgM (SAMN02745164_01236, A0A1M4WQN4)
  (2R)-2-phosphoglycerate = (2R)-3-phosphoglycerate [RHEA:15901]
Step 4 of 5: phosphopyruvate hydratase (EC 4.2.1.11). Genes: eno (SAMN02745164_01744, A0A1M4YRB6)
  (2R)-2-phosphoglycerate = phosphoenolpyruvate + H2O [RHEA:10164]
Step 5 of 5: pyruvate kinase (EC 2.7.1.40). Genes: SAMN02745164_00904 (A0A1M4VEF3)
  pyruvate + ATP = phosphoenolpyruvate + ADP + H(+) [RHEA:18157]

Not placed at a step:
Other members. Genes: SAMN02745164_00546 (A0A1M4TXZ6)
